Organism: Actinobacillus delphinicola. Proteins placed by automatic annotation (unreviewed entries).

Sub-pathway: 4-methyl-5-(2-phosphoethyl)-thiazole from 5-(2-hydroxyethyl)-4-methylthiazole
Step 1 of 1: hydroxyethylthiazole kinase (EC 2.7.1.50). Genes: thiM (NCTC12871_01350, A0A448TVB1)
  5-(2-hydroxyethyl)-4-methylthiazole + ATP = 4-methyl-5-(2-phosphooxyethyl)-thiazole + ADP + H(+) [RHEA:24212]

Sub-pathway: thiamine phosphate from 4-amino-2-methyl-5-diphosphomethylpyrimidine and 4-methyl-5-(2-phosphoethyl)-thiazole
Step 1 of 1: thiamine phosphate synthase (EC 2.5.1.3). Genes: thiE (NCTC12871_01348, A0A448TV97)
  2-[(2R,5Z)-2-carboxy-4-methylthiazol-5(2H)-ylidene]ethyl phosphate + 4-amino-2-methyl-5-(diphosphooxymethyl)pyrimidine + 2 H(+) = thiamine phosphate + CO2 + diphosphate [RHEA:47844]
  2-(2-carboxy-4-methylthiazol-5-yl)ethyl phosphate + 4-amino-2-methyl-5-(diphosphooxymethyl)pyrimidine + 2 H(+) = thiamine phosphate + CO2 + diphosphate [RHEA:47848]
  4-methyl-5-(2-phosphooxyethyl)-thiazole + 4-amino-2-methyl-5-(diphosphooxymethyl)pyrimidine + H(+) = thiamine phosphate + diphosphate [RHEA:22328]

Sub-pathway: thiamine diphosphate from thiamine phosphate
Step 1 of 1: thiamine-phosphate kinase (EC 2.7.4.16). Genes: thiL (NCTC12871_01675, A0A448TW39)
  thiamine phosphate + ATP = thiamine diphosphate + ADP [RHEA:15913]

Not placed at a step:
Member: tRNA uracil 4-sulfurtransferase (EC 2.8.1.4). Genes: thiI (NCTC12871_01664, A0A448TW49)
  [ThiI sulfur-carrier protein]-S-sulfanyl-L-cysteine + a uridine in tRNA + 2 reduced [2Fe-2S]-[ferredoxin] + ATP + H(+) = [ThiI sulfur-carrier protein]-L-cysteine + a 4-thiouridine in tRNA + 2 oxidized [2Fe-2S]-[ferredoxin] + AMP + diphosphate [RHEA:24176]
  [ThiS sulfur-carrier protein]-C-terminal Gly-Gly-AMP + S-sulfanyl-L-cysteinyl-[cysteine desulfurase] + AH2 = [ThiS sulfur-carrier protein]-C-terminal-Gly-aminoethanethioate + L-cysteinyl-[cysteine desulfurase] + A + AMP + 2 H(+) [RHEA:43340]
Member: aminopyrimidine aminohydrolase (EC 3.5.99.2). Genes: tenA (NCTC12871_01351, A0A448TVA7)
  4-amino-5-aminomethyl-2-methylpyrimidine + H2O = 4-amino-5-hydroxymethyl-2-methylpyrimidine + NH4(+) [RHEA:31799]
  thiamine + H2O = 5-(2-hydroxyethyl)-4-methylthiazole + 4-amino-5-hydroxymethyl-2-methylpyrimidine + H(+) [RHEA:17509]
Other members. Genes: thiD (NCTC12871_01349, A0A448TVA4)

Pathway: thiamine diphosphate biosynthesis (cofactor biosynthesis) in Actinobacillus delphinicola.
